Peptidoglycan recycling in Derxia gummosa DSM 723

Class: Cell wall biogenesis. Proteins placed by automatic annotation (unreviewed entries).

Member: UDP-N-acetylmuramate L-alanyl-gamma-D-glutamyl-meso-2,6-diaminoheptanedioate ligase (EC 6.3.2.45). Genes: mpl (A0A8B6X2T5)
  UDP-N-acetyl-alpha-D-muramate + L-alanyl-gamma-D-glutamyl-meso-2,6-diaminopimelate + ATP = UDP-N-acetyl-alpha-D-muramoyl-L-alanyl-gamma-D-glutamyl-meso-2,6-diaminopimelate + ADP + phosphate + H(+) [RHEA:29563]
Other members. Genes: nagZ (A0A8B6X8F5)
